Amino sugar and nucleotide sugar metabolism - Weissella tructae WS08
KEGG pathway wce00520
Organism: Weissella tructae WS08 (Prokaryotes > Bacteria > Bacilli > Weissella)
The steps and any description are KEGG's general ones. This genome's genes are matched to them by orthology.
Class: Metabolism > Carbohydrate metabolism

UDP-MurNAc biosynthesis, Fru-6P => UDP-MurNAc (module M00995, complete in this genome)
1. D-Fructose 6-phosphate => D-Glucosamine 6-phosphate. L-Glutamine + D-Fructose 6-phosphate <=> L-Glutamate + D-Glucosamine 6-phosphate (R00768, EC 2.6.1.16). Catalysed by glutamine---fructose-6-phosphate transaminase (isomerizing): WS08_0750.
2. D-Glucosamine 6-phosphate <=> alpha-D-Glucosamine 1-phosphate. alpha-D-Glucosamine 1-phosphate <=> D-Glucosamine 6-phosphate (R02060, EC 5.4.2.10). Catalysed by phosphoglucosamine mutase: WS08_0211.
3. alpha-D-Glucosamine 1-phosphate => N-Acetyl-alpha-D-glucosamine 1-phosphate. Acetyl-CoA + alpha-D-Glucosamine 1-phosphate <=> CoA + N-Acetyl-alpha-D-glucosamine 1-phosphate (R05332, EC 2.3.1.157). Catalysed by bifunctional UDP-N-acetylglucosamine pyrophosphorylase / glucosamine-1-phosphate N-acetyltransferase: WS08_0045.
4. N-Acetyl-alpha-D-glucosamine 1-phosphate => UDP-N-acetyl-alpha-D-glucosamine. UTP + N-Acetyl-alpha-D-glucosamine 1-phosphate <=> Diphosphate + UDP-N-acetyl-alpha-D-glucosamine (R00416, EC 2.7.7.23). Catalysed by bifunctional UDP-N-acetylglucosamine pyrophosphorylase / glucosamine-1-phosphate N-acetyltransferase: WS08_0045.
5. UDP-N-acetyl-alpha-D-glucosamine => UDP-N-acetyl-3-(1-carboxyvinyl)-D-glucosamine. Phosphoenolpyruvate + UDP-N-acetyl-alpha-D-glucosamine <=> UDP-N-acetyl-3-(1-carboxyvinyl)-D-glucosamine + Orthophosphate (R00660, EC 2.5.1.7). Catalysed by UDP-N-acetylglucosamine 1-carboxyvinyltransferase: WS08_0062.
6. UDP-N-acetyl-3-(1-carboxyvinyl)-D-glucosamine => UDP-N-acetylmuramate. UDP-N-acetylmuramate + NAD+ <=> UDP-N-acetyl-3-(1-carboxyvinyl)-D-glucosamine + NADH + H+ (R03191, EC 1.3.1.98). Catalysed by UDP-N-acetylmuramate dehydrogenase: WS08_0208. Alternatively: UDP-N-acetylmuramate + NADP+ <=> UDP-N-acetyl-3-(1-carboxyvinyl)-D-glucosamine + NADPH + H+ (R03192, EC 1.3.1.98). Catalysed by UDP-N-acetylmuramate dehydrogenase: WS08_0208.

UDP-Glc biosynthesis, Glc => UDP-Glc (module M00549, complete in this genome)
1. alpha-D-Glucose => alpha-D-Glucose 6-phosphate. ATP + alpha-D-Glucose <=> ADP + alpha-D-Glucose 6-phosphate (R01786, EC 2.7.1.2). Catalysed by glucokinase: WS08_0995.
2. alpha-D-Glucose 6-phosphate <=> D-Glucose 1-phosphate. D-Glucose 1-phosphate <=> alpha-D-Glucose 6-phosphate (R00959, EC 5.4.2.2). Catalysed by phosphoglucomutase: WS08_0862.
3. D-Glucose 1-phosphate <=> UDP-glucose. UTP + D-Glucose 1-phosphate <=> Diphosphate + UDP-glucose (R00289, EC 2.7.7.9). Catalysed by UTP--glucose-1-phosphate uridylyltransferase: WS08_0191.

UDP-Galf biosynthesis, UDP-Glc => UDP-Galf (module M01004, complete in this genome)
1. UDP-glucose <=> UDP-alpha-D-galactose (R00291, EC 5.1.3.2). Catalysed by UDP-glucose 4-epimerase: WS08_1103.
2. UDP-alpha-D-galactose <=> UDP-alpha-D-galactofuranose (R00505, EC 5.4.99.9). Catalysed by UDP-galactopyranose mutase: WS08_0863.

Further reactions
* D-Fructose 6-phosphate <=> D-Mannose 6-phosphate. D-Mannose 6-phosphate <=> D-Fructose 6-phosphate (R00772, EC 5.3.1.8). Catalysed by mannose-6-phosphate isomerase: WS08_1148.
* D-Glucosamine 6-phosphate => D-Fructose 6-phosphate. D-Glucosamine 6-phosphate + H2O <=> D-Fructose 6-phosphate + Ammonia (R00765, EC 3.5.99.6). Catalysed by glucosamine-6-phosphate deaminase: WS08_0910.
* N-Acetyl-D-glucosamine 6-phosphate => D-Glucosamine 6-phosphate. N-Acetyl-D-glucosamine 6-phosphate + H2O <=> D-Glucosamine 6-phosphate + Acetate (R02059, EC 3.5.1.25). Catalysed by N-acetylglucosamine-6-phosphate deacetylase: WS08_0111.
* N-Acetyl-D-glucosamine => N-Acetyl-D-glucosamine 6-phosphate. Protein N(pi)-phospho-L-histidine + N-Acetyl-D-glucosamine <=> Protein histidine + N-Acetyl-D-glucosamine 6-phosphate (R05199, EC 2.7.1.193). Catalysed by sugar PTS system EIIA component: WS08_1227.
* N-Acetylmuramate => N-Acetylmuramic acid 6-phosphate. N-Acetylmuramate + Protein N(pi)-phospho-L-histidine <=> N-Acetylmuramic acid 6-phosphate + Protein histidine (R08559, EC 2.7.1.192). Catalysed by sugar PTS system EIIA component: WS08_1227.
* alpha-D-Glucose 6-phosphate <=> beta-D-Fructose 6-phosphate (R02740, EC 5.3.1.9). Catalysed by glucose-6-phosphate isomerase: WS08_0172.
* alpha-D-Glucose 6-phosphate <=> D-Fructose 6-phosphate (R13199, EC 5.3.1.9). Catalysed by glucose-6-phosphate isomerase: WS08_0172.
* UDP-L-arabinose <=> UDP-L-arabinofuranose (R09009, EC 5.4.99.9). Catalysed by UDP-galactopyranose mutase: WS08_0863.
* D-Mannose => D-Mannose 6-phosphate. Protein N(pi)-phospho-L-histidine + D-Mannose <=> Protein histidine + D-Mannose 6-phosphate (R02630, EC 2.7.1.191). Catalysed by mannose PTS system EIIAB component: WS08_0891; mannose PTS system EIIC component: WS08_0890; mannose PTS system EIID component: WS08_0889.
* D-Glucose => alpha-D-Glucose 6-phosphate. Protein N(pi)-phospho-L-histidine + D-Glucose <=> Protein histidine + alpha-D-Glucose 6-phosphate (R02738, EC 2.7.1.199). Catalysed by sugar PTS system EIIA component: WS08_1227.

Compounds on the reference map, across all species
UDP-glucose; D-Glucose; UDP-N-acetyl-alpha-D-glucosamine; UDP-alpha-D-galactose; D-Fructose 6-phosphate; D-Fructose; GDP-mannose; D-Glucose 1-phosphate; CMP-N-acetylneuraminate; N-Acetyl-D-glucosamine; D-Mannose; UDP-glucuronate; D-Xylose; UDP-D-xylose; D-Glucuronate; UDP-N-acetyl-D-galactosamine; D-Arabinose; L-Arabinose; alpha-D-Glucose; N-Acetylneuraminate; D-Mannose 6-phosphate; GDP-L-fucose; D-Glucosamine; D-Galacturonate; D-Glucosamine 6-phosphate; N-Acetyl-D-glucosamine 6-phosphate; GDP-glucose; alpha-D-Galactose 1-phosphate; Chitin; ADP-glucose; CDP-glucose; UDP-D-galacturonate; D-Mannose 1-phosphate; N-Acetyl-D-mannosamine; alpha-D-Glucose 6-phosphate; Pectin; Chitosan; UDP-L-arabinose; GDP-D-mannuronate; alpha-D-Galactose; Ferricytochrome b5; Ferrocytochrome b5; L-Fucose; UDP-N-acetylmuramate; N-Acetyl-D-galactosamine; UDP-N-acetyl-D-mannosamine; CDP-4-dehydro-6-deoxy-D-glucose; GDP-4-dehydro-6-deoxy-D-mannose; UDP-apiose; Chitobiose; CDP-abequose; UDP-L-rhamnose; GDP-L-galactose; 1,4-beta-D-Xylan; Arabinan; N-Acetylmuramate; GDP-6-deoxy-D-talose; L-Fucose 1-phosphate; GDP-6-deoxy-D-mannose; N-Glycoloyl-neuraminate; CDP-3,6-dideoxy-D-glucose; CDP-3,6-dideoxy-D-mannose; CMP-N-glycoloylneuraminate; UDP-alpha-D-galactofuranose; beta-L-Arabinose 1-phosphate; 1-Phospho-alpha-D-galacturonate; UDP-4-dehydro-6-deoxy-D-glucose; N-Acetyl-D-mannosamine 6-phosphate; CDP-4-dehydro-3,6-dideoxy-D-glucose; N-Acetyl-alpha-D-glucosamine 1-phosphate; UDP-N-acetyl-2-amino-2-deoxy-D-glucuronate; UDP-2-acetamido-4-dehydro-2,6-dideoxyglucose; UDP-2-acetamido-4-amino-2,4,6-trideoxy-alpha-D-glucose; UDP-N-acetyl-3-(1-carboxyvinyl)-D-glucosamine; D-Glucuronate 1-phosphate; D-Glucosaminide; alpha-D-Glucosamine 1-phosphate; UDP-N-acetyl-D-mannosaminouronate; N-Acetylneuraminate 9-phosphate; D-Galactosamine 6-phosphate; UDP-6-sulfoquinovose; UDP-N-acetyl-D-galactosaminuronic acid; GDP-L-gulose; UDP-L-Ara4N; UDP-L-Ara4FN; UDP-L-Ara4O; Undecaprenyl phosphate alpha-L-Ara4FN; Undecaprenyl phosphate alpha-L-Ara4N; alpha-D-Arabinopyranose 1-phosphate; N-Acetylmuramic acid 6-phosphate; GDP-D-arabinopyranose; CDP-4-dehydro-3,6-dideoxy-D-glucose epimer; CDP-ascarylose; UDP-4-keto-rhamnose; N-Acetyl-alpha-D-galactosamine 1-phosphate; UDP-L-arabinofuranose; UDP-2,3-diacetamido-2,3-dideoxy-alpha-D-glucuronate; UDP-2,3-diacetamido-2,3-dideoxy-alpha-D-mannuronate; 1,6-Anhydro-N-acetyl-beta-muramate; UDP-2-acetamido-2,6-dideoxy-beta-L-arabino-hexos-4-ulose; UDP-4-amino-4,6-dideoxy-N-acetyl-beta-L-altrosamine; UDP-2,4-bis(acetamido)-2,4,6-trideoxy-beta-L-altropyranose; 2,4-Bis(acetamido)-2,4,6-trideoxy-beta-L-altropyranose; Pseudaminic acid; CMP-pseudaminic acid; UDP-N,N'-diacetylbacillosamine; UDP-2-acetamido-3-amino-2,3-dideoxy-alpha-D-glucuronate; UDP-2-acetamido-2-deoxy-alpha-D-ribo-hex-3-uluronate; N,N'-Diacetyllegionaminate; CMP-N,N'-diacetyllegionaminate; 2,4-Diacetamido-2,4,6-trideoxy-D-mannopyranose; GDP-4-amino-4,6-dideoxy-alpha-D-mannose; GDP-4-acetamido-4,6-dideoxy-alpha-D-mannose; 3-Deoxy-D-glycero-D-galacto-non-2-ulopyranosonate; N-Acetylmuramic acid alpha-1-phosphate; 3-Deoxy-D-glycero-D-galacto-non-2-ulopyranosonate 9-phosphate; CMP-3-deoxy-D-glycero-D-galacto-non-2-ulopyranosonate; alpha-D-Galactosamine 1-phosphate

Modules complete in this genome
* UDP-Glc biosynthesis, Glc => UDP-Glc (M00549)
* UDP-GlcNAc biosynthesis, prokaryotes, Fru-6P => UDP-GlcNAc (M00909)
* UDP-MurNAc biosynthesis, Fru-6P => UDP-MurNAc (M00995)
* UDP-Galf biosynthesis, UDP-Glc => UDP-Galf (M01004)

Related pathways
* Glycolysis / Gluconeogenesis; Pentose and glucuronate interconversions; Fructose and mannose metabolism; Galactose metabolism; Starch and sucrose metabolism; Peptidoglycan biosynthesis
